Pathway: Phenylalanine, tyrosine and tryptophan biosynthesis - Corallococcus coralloides
KEGG pathway ccx00400
Organism: Corallococcus coralloides (Prokaryotes > Bacteria > Myxococcota > Corallococcus)
Derived from the reference map by orthology, which does not show that the pathway is active here.
Class: Metabolism > Amino acid metabolism

[Tryptophan biosynthesis, chorismate => tryptophan (module M00023, complete in this genome)]
1) Chorismate => Anthranilate. Chorismate + Ammonia <=> Anthranilate + Pyruvate + H2O (R00985, EC 4.1.3.27). Catalysed by anthranilate synthase component I: trpE (COCOR_06599); anthranilate synthase component II: trpG (COCOR_06598). Alternatively: Chorismate + L-Glutamine <=> Anthranilate + Pyruvate + L-Glutamate (R00986, EC 4.1.3.27). Catalysed by anthranilate synthase component I: trpE; anthranilate synthase component II: trpG.
2) Anthranilate <=> N-(5-Phospho-D-ribosyl)anthranilate. N-(5-Phospho-D-ribosyl)anthranilate + Diphosphate <=> Anthranilate + 5-Phospho-alpha-D-ribose 1-diphosphate (R01073, EC 2.4.2.18). Catalysed by anthranilate phosphoribosyltransferase: trpD (COCOR_06591).
3) N-(5-Phospho-D-ribosyl)anthranilate <=> 1-(2-Carboxyphenylamino)-1-deoxy-D-ribulose 5-phosphate (R03509, EC 5.3.1.24). Catalysed by phosphoribosylanthranilate isomerase: trpF (COCOR_06593); phosphoribosyl isomerase A: hisA (COCOR_03710).
4) 1-(2-Carboxyphenylamino)-1-deoxy-D-ribulose 5-phosphate <=> Indoleglycerol phosphate. 1-(2-Carboxyphenylamino)-1-deoxy-D-ribulose 5-phosphate <=> Indoleglycerol phosphate + CO2 + H2O (R03508, EC 4.1.1.48). Catalysed by indole-3-glycerol phosphate synthase: trpC (COCOR_06592).
5) Indoleglycerol phosphate <=> L-Tryptophan. L-Serine + Indoleglycerol phosphate <=> L-Tryptophan + D-Glyceraldehyde 3-phosphate + H2O (R02722, EC 4.2.1.20). Catalysed by tryptophan synthase alpha chain: trpA (COCOR_06595); tryptophan synthase beta chain: trpB (COCOR_06594).

[Shikimate pathway, phosphoenolpyruvate + erythrose-4P => chorismate (module M00022, partly present)]
1) Phosphoenolpyruvate + D-Erythrose 4-phosphate => 2-Dehydro-3-deoxy-D-arabino-heptonate 7-phosphate. Phosphoenolpyruvate + D-Erythrose 4-phosphate + H2O <=> 2-Dehydro-3-deoxy-D-arabino-heptonate 7-phosphate + Orthophosphate (R01826, EC 2.5.1.54). Catalysed by 3-deoxy-7-phosphoheptulonate synthase: aroH (COCOR_04378); 3-deoxy-7-phosphoheptulonate synthase: aroF (COCOR_02967), aroF1 (COCOR_04517), aroF2 (COCOR_06590).
2) 2-Dehydro-3-deoxy-D-arabino-heptonate 7-phosphate => 3-Dehydroquinate. 2-Dehydro-3-deoxy-D-arabino-heptonate 7-phosphate <=> 3-Dehydroquinate + Orthophosphate (R03083, EC 4.2.3.4). Catalysed by 3-dehydroquinate synthase: aroB (COCOR_04522).
3) 3-Dehydroquinate <=> 3-Dehydroshikimate. 3-Dehydroquinate <=> 3-Dehydroshikimate + H2O (R03084, EC 4.2.1.10). Catalysed by 3-dehydroquinate dehydratase II: aroQ (COCOR_01302).
4) 3-Dehydroshikimate <=> Shikimate. Reaction R02413. No gene is listed for this step.
5) Shikimate => Shikimate 3-phosphate. ATP + Shikimate <=> ADP + Shikimate 3-phosphate (R02412, EC 2.7.1.71). Catalysed by shikimate kinase: COCOR_04519.
6) Shikimate 3-phosphate <=> 5-O-(1-Carboxyvinyl)-3-phosphoshikimate. Phosphoenolpyruvate + Shikimate 3-phosphate <=> Orthophosphate + 5-O-(1-Carboxyvinyl)-3-phosphoshikimate (R03460, EC 2.5.1.19). Catalysed by 3-phosphoshikimate 1-carboxyvinyltransferase: aroA (COCOR_04523).
7) 5-O-(1-Carboxyvinyl)-3-phosphoshikimate => Chorismate. 5-O-(1-Carboxyvinyl)-3-phosphoshikimate <=> Chorismate + Orthophosphate (R01714, EC 4.2.3.5). Catalysed by chorismate synthase: aroC (COCOR_04521).

[Further reactions]
  Chorismate <=> Prephenate (R01715, EC 5.4.99.5). Catalysed by chorismate mutase / prephenate dehydratase: pheA (COCOR_02969).
  Prephenate => Phenylpyruvate. Prephenate <=> Phenylpyruvate + H2O + CO2 (R01373, EC 4.2.1.51). Catalysed by prephenate dehydratase: pheA1 (COCOR_02968); chorismate mutase / prephenate dehydratase: pheA.
  Phenylpyruvate <=> L-Phenylalanine. L-Phenylalanine + 2-Oxoglutarate <=> Phenylpyruvate + L-Glutamate (R00694, EC 2.6.1.1, 2.6.1.9). Catalysed by aspartate aminotransferase: aatB (COCOR_00470), aatA (COCOR_03253); histidinol-phosphate aminotransferase: hisC (COCOR_03708), hisC1 (COCOR_03904).
  3-(4-Hydroxyphenyl)pyruvate <=> L-Tyrosine. L-Tyrosine + 2-Oxoglutarate <=> 3-(4-Hydroxyphenyl)pyruvate + L-Glutamate (R00734, EC 2.6.1.1, 2.6.1.9). Catalysed by aspartate aminotransferase: aatB, aatA; histidinol-phosphate aminotransferase: hisC, hisC1.
  L-Arogenate => L-Phenylalanine. L-Arogenate <=> L-Phenylalanine + H2O + CO2 (R00691, EC 4.2.1.51). Catalysed by prephenate dehydratase: pheA1; chorismate mutase / prephenate dehydratase: pheA.
  Indoleglycerol phosphate <=> Indole. Indoleglycerol phosphate <=> Indole + D-Glyceraldehyde 3-phosphate (R02340, EC 4.2.1.20). Catalysed by tryptophan synthase alpha chain: trpA; tryptophan synthase beta chain: trpB.
  Indole => L-Tryptophan. L-Serine + Indole <=> L-Tryptophan + H2O (R00674, EC 4.2.1.20). Catalysed by tryptophan synthase alpha chain: trpA; tryptophan synthase beta chain: trpB.
  L-Phenylalanine => L-Tyrosine. Tetrahydrobiopterin + L-Phenylalanine + Oxygen <=> Dihydrobiopterin + L-Tyrosine + H2O (R01795, EC 1.14.16.1). Catalysed by phenylalanine-4-hydroxylase: phhA (COCOR_04907).

[Modules complete in this genome]
  Tryptophan biosynthesis, chorismate => tryptophan (M00023)
